Oryzalexin A-F biosynthesis

Organism: Rosa chinensis
Source: Plant Reactome R-RCH-1119371; GO: diterpene phytoalexin biosynthetic process (GO:0051502)

Inferred computationally, by protein orthology, from the curated rice pathway; names of forms and residue numbers follow that pathway's proteins.

Parent pathway: Secondary metabolism

Steps:

Step 1. ent-sandaracopimaradiene synthase
Inputs: ent-copalyl diphosphate
Outputs: ent-sandaracopimaradiene + PPi
Compartment: plastid stroma
Enzyme or catalyst: Homologues of ent-sandaracopimaradiene synthase (LOC_OS12G30824.1), carbon-oxygen lyase activity, acting on phosphates (EC 4.2.3)
Where:
  ent-copalyl diphosphate = 5beta,9alpha,10alpha-labda-8(20),13-dien-15-yl diphosphate
  ent-sandaracopimaradiene = ent-sandaracopimara-8(14),15-diene
  Homologues of ent-sandaracopimaradiene synthase (LOC_OS12G30824.1) = any of LOC112164573, RchiOBHm_Chr5g0023441, RchiOBHm_Chr5g0023641

Genes (3): LOC112164573, RchiOBHm_Chr5g0023441, RchiOBHm_Chr5g0023641